Organism: Microbacterium sediminis. Proteins placed by automatic annotation (unreviewed entries).

Sub-pathway: dimethylallyl diphosphate from (2E)-4-hydroxy-3-methylbutenyl diphosphate
Step 1 of 1: 4-hydroxy-3-methylbut-2-enyl diphosphate reductase (EC 1.17.7.4). Genes: ispH (A7J15_00045, A0A1B9NFX3)
  isopentenyl diphosphate + 2 oxidized [2Fe-2S]-[ferredoxin] + H2O = (2E)-4-hydroxy-3-methylbut-2-enyl diphosphate + 2 reduced [2Fe-2S]-[ferredoxin] + 2 H(+) [RHEA:24488]
  dimethylallyl diphosphate + 2 oxidized [2Fe-2S]-[ferredoxin] + H2O = (2E)-4-hydroxy-3-methylbut-2-enyl diphosphate + 2 reduced [2Fe-2S]-[ferredoxin] + 2 H(+) [RHEA:24825]

Pathway: dimethylallyl diphosphate biosynthesis (isoprenoid biosynthesis) in Microbacterium sediminis.
